MapMan bin: RNA biosynthesis > RNA polymerase II-dependent transcription > transcription elongation
Species: Secale cereale
Database: MapMan bin assignment (PLAZA 5.0)
Identifier: 15.3.5
Parent bin: RNA biosynthesis > RNA polymerase II-dependent transcription
Child terms with annotated genes: RNA biosynthesis > RNA polymerase II-dependent transcription > transcription elongation > PAF1C transcription initiation and elongation complex (12); RNA biosynthesis > RNA polymerase II-dependent transcription > transcription elongation > ELONGATOR transcription elongation complex (11); RNA biosynthesis > RNA polymerase II-dependent transcription > transcription elongation > SPT4-SPT5 transcription elongation complex (4); RNA biosynthesis > RNA polymerase II-dependent transcription > transcription elongation > SPT6-IWS1 transcription elongation complex (3); RNA biosynthesis > RNA polymerase II-dependent transcription > transcription elongation > regulatory protein (MINIYO) (1); RNA biosynthesis > RNA polymerase II-dependent transcription > transcription elongation > TFIIs transcription elongation factor (3)

RNA biosynthesis > RNA polymerase II-dependent transcription > transcription elongation > PAF1C transcription initiation and elongation complex (12):
GWHGASIY008405, GWHGASIY008416, GWHGASIY012524, GWHGASIY017993, GWHGASIY019588, GWHGASIY024378, GWHGASIY024961, GWHGASIY028369, GWHGASIY033378, GWHGASIY036822, GWHGASIY036827, GWHGASIY039231

RNA biosynthesis > RNA polymerase II-dependent transcription > transcription elongation > ELONGATOR transcription elongation complex (11):
- GWHGASIY007771
- GWHGASIY009408
- GWHGASIY009410
- GWHGASIY031036
- GWHGASIY031923
- GWHGASIY036227
- GWHGASIY036473
- GWHGASIY038014
- GWHGASIY038644
- GWHGASIY040588
- GWHGASIY043089

RNA biosynthesis > RNA polymerase II-dependent transcription > transcription elongation > SPT4-SPT5 transcription elongation complex (4):
- GWHGASIY020171
- GWHGASIY021102
- GWHGASIY007279
- GWHGASIY006818

RNA biosynthesis > RNA polymerase II-dependent transcription > transcription elongation > SPT6-IWS1 transcription elongation complex (3):
- GWHGASIY004063
- GWHGASIY013370
- GWHGASIY026979

RNA biosynthesis > RNA polymerase II-dependent transcription > transcription elongation > regulatory protein (MINIYO) (1):
GWHGASIY040027

RNA biosynthesis > RNA polymerase II-dependent transcription > transcription elongation > TFIIs transcription elongation factor (3):
GWHGASIY003764, GWHGASIY010692, GWHGASIY029690
